Pathway: Fructose and mannose metabolism - Jeotgalicoccus sp. ATCC 8456
KEGG pathway jea00051
Organism: Jeotgalicoccus sp. ATCC 8456 (Prokaryotes > Bacteria > Bacilli > Jeotgalicoccus)
The steps and any description are KEGG's general ones. This genome's genes are matched to them by orthology.
Class: Metabolism > Carbohydrate metabolism

## Reactions
- D-Fructose 6-phosphate => D-Fructose 1,6-bisphosphate. ATP + D-Fructose 6-phosphate <=> ADP + D-Fructose 1,6-bisphosphate (R00756, EC 2.7.1.11). Catalysed by 6-phosphofructokinase 1: pfkA (JEM45_01065).
- D-Fructose 1,6-bisphosphate => D-Fructose 6-phosphate. D-Fructose 1,6-bisphosphate + H2O <=> D-Fructose 6-phosphate + Orthophosphate (R00762, EC 3.1.3.11). Catalysed by fructose-1,6-bisphosphatase III: JEM45_06795.
- D-Fructose 1,6-bisphosphate <=> D-Glyceraldehyde 3-phosphate. D-Fructose 1,6-bisphosphate <=> Glycerone phosphate + D-Glyceraldehyde 3-phosphate (R01068, EC 4.1.2.13). Catalysed by fructose-bisphosphate aldolase, class I: JEM45_10065.
- D-Glyceraldehyde 3-phosphate <=> Glycerone phosphate (R01015, EC 5.3.1.1). Catalysed by triosephosphate isomerase (TIM): JEM45_05100.
- D-Fructose 1-phosphate <=> Glycerone phosphate + D-Glyceraldehyde (R02568, EC 4.1.2.13). Catalysed by fructose-bisphosphate aldolase, class I: JEM45_10065.
- D-Allose 6-phosphate <=> D-Allulose 6-phosphate (R09030, EC 5.3.1.6). Catalysed by ribose 5-phosphate isomerase B: rpiB (JEM45_09600).
